Phospholipid biosynthesis in Candidatus Heimdallarchaeum endolithica

Genome GCA_021513715.1 (Asgardarchaeota); 4 of 8 orthologous groups present.

- Cls, Phosphatidylserine/phosphatidylglycerophosphate/cardiolipin synthase (COG1502; EC 2.7.8.8): K9W46_06370 (UJG44804.1, 689 aa), K9W46_07825 (UJG42312.1, 169 aa)
- Psd, Phosphatidylserine decarboxylase (COG0688; EC 4.1.1.65): K9W46_05970 (UJG44725.1, 217 aa)
- PgsA, Phosphatidylglycerophosphate synthase (COG0558; EC 2.7.8.5): K9W46_11765 (UJG43037.1, 223 aa)
- PgpB, Membrane-associated phospholipid phosphatase (COG0671; EC 3.1.3.27): K9W46_03895 (UJG44328.1, 186 aa)
Not found in this genome: PlsB (COG2937), PlsC (COG0204), CdsA (COG0575), PgpA (COG1267)
